Threonine biosynthesis in Paraoerskovia sediminicola NBRC 108565

Genome GCF_030296575.1 (Actinomycetota); 1 of 3 orthologous groups present.

- ThrC, Threonine synthase (COG0498; EC 4.2.3.1): QUE47_RS10950 (WP_286217319.1, 366 aa)
  O-phospho-L-homoserine + H2O = L-threonine + phosphate
Not found in this genome: ThrB (COG0083), SrkA (COG2334)
